EMBL GEMs Mycobacterium asiaticum DSM 44297: Threonine and Lysine Metabolism
Organism: Mycobacterium asiaticum DSM 44297
13 reactions and 18 genes.
The model file names no subsystems; reactions are grouped by the subsystem or pathway that their identifiers have in BiGG, VMH, KEGG or MetaCyc, so a group may be only a fragment of its pathway.

1. Aspartate kinase (ASPK), EC 2.7.2.4
   L-Aspartate + ATP ⇌ 4-Phospho-L-aspartate + ADP  (cytosol)
   Genes: BST16_RS04400

2. Aspartate-semialdehyde dehydrogenase (ASAD), EC 1.2.1.11
   L-Aspartate 4-semialdehyde + NADP+ + Phosphate ⇌ 4-Phospho-L-aspartate + H+ + NADPH  (cytosol)
   Genes: BST16_RS04405

3. Homoserine dehydrogenase (NADPH) (HSDy), EC 1.1.1.3
   L-Homoserine + NADP+ ⇌ L-Aspartate 4-semialdehyde + H+ + NADPH  (cytosol)
   Genes: BST16_RS11580

4. Dihydrodipicolinate synthase (DHDPS)
   L-Aspartate 4-semialdehyde + Pyruvate → 2,3-Dihydrodipicolinate + H+ + 2 H2O  (cytosol)
   Genes: dapA or BST16_RS24700 or BST16_RS08690

5. Dihydrodipicolinate reductase (NADPH) (DHDPRy), EC 1.3.1.26
   2,3-Dihydrodipicolinate + H+ + NADPH → NADP+ + 2,3,4,5-Tetrahydrodipicolinate  (cytosol)
   Genes: BST16_RS01215 or dapB

6. Tetrahydrodipicolinate succinylase (THDPS), EC 2.3.1.117
   H2O + Succinyl-CoA + 2,3,4,5-Tetrahydrodipicolinate → CoA + N-Succinyl-2-L-amino-6-oxoheptanedioate  (cytosol)
   Genes: dapD

7. Succinyldiaminopimelate transaminase (SDPTA), EC 2.6.1.17
   2-Oxoglutarate + N-Succinyl-LL-2,6-diaminoheptanedioate ⇌ L-Glutamate + N-Succinyl-2-L-amino-6-oxoheptanedioate  (cytosol)
   Genes: WP_036355846.1 or BST16_RS04835 or dapC

8. Homoserine kinase (HSK), EC 2.7.1.39
   ATP + L-Homoserine → ADP + H+ + O-Phospho-L-homoserine  (cytosol)
   Genes: thrB

9. Threonine synthase (THRS), EC 4.2.3.1
   H2O + O-Phospho-L-homoserine → Phosphate + L-Threonine  (cytosol)
   Genes: thrC

10. Succinyl-diaminopimelate desuccinylase (SDPDS), EC 3.5.1.18
   H2O + N-Succinyl-LL-2,6-diaminoheptanedioate → LL-2,6-Diaminoheptanedioate + Succinate  (cytosol)
   Genes: dapE

11. Diaminopimelate epimerase (DAPE), EC 5.1.1.7
   LL-2,6-Diaminoheptanedioate ⇌ Meso-2,6-Diaminoheptanedioate  (cytosol)
   Genes: dapF

12. Diaminopimelate decarboxylase (DAPDC), EC 4.1.1.20
   Meso-2,6-Diaminoheptanedioate + H+ → CO2 + L-Lysine  (cytosol)
   Genes: lysA

13. Lysine decarboxylase (LYSDC), EC 4.1.1.18
   H+ + L-Lysine → 1,5-Diaminopentane + CO2  (cytosol)
   Genes: BST16_RS25035